Organism: Clostridium carboxidivorans P7. Proteins placed by automatic annotation (unreviewed entries).

Member: tRNA (guanine(46)-N(7))-methyltransferase (EC 2.1.1.33). Genes: trmB (CcarbDRAFT_4674, C6Q0V7)
  guanosine(46) in tRNA + S-adenosyl-L-methionine = N(7)-methylguanosine(46) in tRNA + S-adenosyl-L-homocysteine [RHEA:42708]

Pathway: N(7)-methylguanine-tRNA biosynthesis (trna modification) in Clostridium carboxidivorans P7.
